Methylglyoxal degradation in Erpornis zantholeuca

Class: Secondary metabolite metabolism. Proteins placed by automatic annotation (unreviewed entries).

Sub-pathway: (R)-lactate from methylglyoxal
Step 1 of 2: lactoylglutathione lyase (EC 4.4.1.5). Genes: Glo1 (ERPZAN_R13872, A0A7L2XEW8)
  (R)-S-lactoylglutathione = methylglyoxal + glutathione [RHEA:19069]
